L-tryptophan biosynthesis in Terrimesophilobacter mesophilus

Class: Amino-acid biosynthesis. Proteins placed by automatic annotation (unreviewed entries).

Sub-pathway: L-tryptophan from chorismate
Step 1 of 5: anthranilate synthase (EC 4.1.3.27). Genes: trpE (E3N84_01160, A0A4R8V8L7)
  chorismate + L-glutamine = anthranilate + pyruvate + L-glutamate + H(+) [RHEA:21732]
Step 2 of 5: anthranilate phosphoribosyltransferase (EC 2.4.2.18). Genes: trpD (E3N84_01760, A0A4R8VAN0)
  N-(5-phospho-beta-D-ribosyl)anthranilate + diphosphate = 5-phospho-alpha-D-ribose 1-diphosphate + anthranilate [RHEA:11768]
Step 4 of 5: indole-3-glycerol-phosphate synthase (EC 4.1.1.48). Genes: trpC (E3N84_01175, A0A4V3I9B7)
  1-(2-carboxyphenylamino)-1-deoxy-D-ribulose 5-phosphate + H(+) = (1S,2R)-1-C-(indol-3-yl)glycerol 3-phosphate + CO2 + H2O [RHEA:23476]
Step 5 of 5: tryptophan synthase (EC 4.2.1.20). Genes: trpB (E3N84_01180, A0A4R8V7N8), trpA (E3N84_01185, A0A4R8V9R9)
  (1S,2R)-1-C-(indol-3-yl)glycerol 3-phosphate + L-serine = D-glyceraldehyde 3-phosphate + L-tryptophan + H2O [RHEA:10532]
